A KEGG organism pathway
Organism: Brettanomyces nanus (Eukaryotes > Fungi > Ascomycetes > Pichiomycetes)
Derived from the reference map by orthology, which does not show that the pathway is active here.

Reaction sequence 1 (genes listed for only part of it)
Step 1: GTP => Formamidopyrimidine nucleoside triphosphate. GTP + H2O <=> Formamidopyrimidine nucleoside triphosphate (R00428, EC 3.5.4.16). Catalysed by GTP cyclohydrolase IA: FOL2 (FOA43_002411).
Step 2: Formamidopyrimidine nucleoside triphosphate => 2,5-Diaminopyrimidine nucleoside triphosphate. Formamidopyrimidine nucleoside triphosphate + H2O <=> 2,5-Diaminopyrimidine nucleoside triphosphate + Formate (R05046, EC 3.5.4.16). Catalysed by GTP cyclohydrolase IA: FOL2.
Step 3: 2,5-Diaminopyrimidine nucleoside triphosphate <=> 2,5-Diamino-6-(5'-triphosphoryl-3',4'-trihydroxy-2'-oxopentyl)-amino-4-oxopyrimidine (R05048, EC 3.5.4.16). Catalysed by GTP cyclohydrolase IA: FOL2.
Step 4: 2,5-Diamino-6-(5'-triphosphoryl-3',4'-trihydroxy-2'-oxopentyl)-amino-4-oxopyrimidine => 7,8-Dihydroneopterin 3'-triphosphate. 7,8-Dihydroneopterin 3'-triphosphate + H2O <=> 2,5-Diamino-6-(5'-triphosphoryl-3',4'-trihydroxy-2'-oxopentyl)-amino-4-oxopyrimidine (R04639, EC 3.5.4.16). Catalysed by GTP cyclohydrolase IA: FOL2.
Step 5: 7,8-Dihydroneopterin 3'-triphosphate => Dihydroneopterin phosphate. Reaction R04638. No gene is listed for this step.
Step 6: Dihydroneopterin phosphate => 7,8-Dihydroneopterin. Reaction R04621. No gene is listed for this step.
  Alternative to steps 5-6: 7,8-Dihydroneopterin 3'-triphosphate => 7,8-Dihydroneopterin. 7,8-Dihydroneopterin 3'-triphosphate + 3 H2O <=> 7,8-Dihydroneopterin + 3 Orthophosphate (R04620, EC 3.1.3.1). Catalysed by alkaline phosphatase: FOA43_002114.
Step 7: 7,8-Dihydroneopterin => 6-(Hydroxymethyl)-7,8-dihydropterin. 7,8-Dihydroneopterin <=> Glycolaldehyde + 6-(Hydroxymethyl)-7,8-dihydropterin (R03504, EC 4.1.2.25). Catalysed by dihydroneopterin aldolase / 2-amino-4-hydroxy-6-hydroxymethyldihydropteridine diphosphokinase / dihydropteroate synthase: FOA43_004472.
Step 8: 6-(Hydroxymethyl)-7,8-dihydropterin => 6-Hydroxymethyl-7,8-dihydropterin diphosphate. ATP + 6-(Hydroxymethyl)-7,8-dihydropterin <=> AMP + 6-Hydroxymethyl-7,8-dihydropterin diphosphate (R03503, EC 2.7.6.3). Catalysed by dihydroneopterin aldolase / 2-amino-4-hydroxy-6-hydroxymethyldihydropteridine diphosphokinase / dihydropteroate synthase: FOA43_004472.
Step 9: From the product of step 7: 6-(Hydroxymethyl)-7,8-dihydropterin => Dihydropteroate. 6-(Hydroxymethyl)-7,8-dihydropterin + 4-Aminobenzoate <=> Dihydropteroate + H2O (R03066, EC 2.5.1.15). Catalysed by dihydroneopterin aldolase / 2-amino-4-hydroxy-6-hydroxymethyldihydropteridine diphosphokinase / dihydropteroate synthase: FOA43_004472.
Step 10: From the product of step 8: 6-Hydroxymethyl-7,8-dihydropterin diphosphate => Dihydropteroate. 6-Hydroxymethyl-7,8-dihydropterin diphosphate + 4-Aminobenzoate <=> Diphosphate + Dihydropteroate (R03067, EC 2.5.1.15). Catalysed by dihydroneopterin aldolase / 2-amino-4-hydroxy-6-hydroxymethyldihydropteridine diphosphokinase / dihydropteroate synthase: FOA43_004472.
Step 11: Dihydropteroate => Dihydrofolate. ATP + Dihydropteroate + L-Glutamate <=> ADP + Orthophosphate + Dihydrofolate (R02237, EC 6.3.2.12, 6.3.2.17). Catalysed by folylpolyglutamate synthase: FOA43_002925; dihydrofolate synthase: FOA43_001666.
Step 12: Dihydrofolate <=> Tetrahydrofolate. Tetrahydrofolate + NAD+ <=> Dihydrofolate + NADH + H+ (R00936, EC 1.5.1.3). Catalysed by dihydrofolate reductase: FOA43_000253. Alternatively: Tetrahydrofolate + NADP+ <=> Dihydrofolate + NADPH + H+ (R00939, EC 1.5.1.3). Catalysed by dihydrofolate reductase: FOA43_000253.

Further reactions
  GTP => 2,5-Diamino-6-(5-phospho-D-ribosylamino)pyrimidin-4(3H)-one. GTP + 4 H2O <=> Formate + 2,5-Diamino-6-(5-phospho-D-ribosylamino)pyrimidin-4(3H)-one + 2 Orthophosphate (R00425, EC 3.5.4.25). Catalysed by GTP cyclohydrolase II: RIB1 (FOA43_001171).
  Dihydrofolate <=> Folate. Dihydrofolate + NAD+ <=> Folate + NADH + H+ (R02235, EC 1.5.1.3). Catalysed by dihydrofolate reductase: FOA43_000253.
  Folate => Tetrahydrofolate. Tetrahydrofolate + 2 NAD+ <=> Folate + 2 NADH + 2 H+ (R00937, EC 1.5.1.3). Catalysed by dihydrofolate reductase: FOA43_000253.
  Tetrahydrofolate <=> THF-L-glutamate. ATP + Tetrahydrofolate + L-Glutamate <=> ADP + Orthophosphate + THF-L-glutamate (R00942, EC 6.3.2.17). Catalysed by folylpolyglutamate synthase: FOA43_002925.
  Folate => Tetrahydrofolate. Tetrahydrofolate + 2 NADP+ <=> Folate + 2 NADPH + 2 H+ (R00940, EC 1.5.1.3). Catalysed by dihydrofolate reductase: FOA43_000253.
  Dihydrofolate <=> Folate. Dihydrofolate + NADP+ <=> Folate + NADPH + H+ (R02236, EC 1.5.1.3). Catalysed by dihydrofolate reductase: FOA43_000253.
  7,8-Dihydrobiopterin => Tetrahydrobiopterin. Tetrahydrobiopterin + NADP+ <=> 7,8-Dihydrobiopterin + NADPH + H+ (R11765, EC 1.5.1.3). Catalysed by dihydrofolate reductase: FOA43_000253.
  Chorismate => 4-Amino-4-deoxychorismate. Chorismate + L-Glutamine <=> 4-Amino-4-deoxychorismate + L-Glutamate (R01716, EC 2.6.1.85). Catalysed by para-aminobenzoate synthetase: FOA43_001520.
  4-Amino-4-deoxychorismate => 4-Aminobenzoate. 4-Amino-4-deoxychorismate <=> 4-Aminobenzoate + Pyruvate (R05553, EC 4.1.3.38). Catalysed by 4-amino-4-deoxychorismate lyase: FOA43_003334.
  THF-polyglutamate <=> THF-polyglutamate. ATP + THF-polyglutamate(n) + L-Glutamate <=> ADP + Orthophosphate + THF-polyglutamate(n+1) (R04241, EC 6.3.2.17). Catalysed by folylpolyglutamate synthase: FOA43_002925.

This pathway is Folate biosynthesis - Brettanomyces nanus.
KEGG pathway bnn00790
Class: Metabolism > Metabolism of cofactors and vitamins
